One subsystem of Mitsuaria_sp__H24L5A_SEED_model (LuisSoares/MMinte), a genome-scale metabolic model of Mitsuaria sp. H24L5A: 3 reactions and 3 genes.
The model file names no subsystems; reactions are grouped by the subsystem or pathway that their identifiers have in BiGG, VMH, KEGG or MetaCyc, so a group may be only a fragment of its pathway.

- NAD + 3-Hydroxy-OPC8-CoA <=> NADH + H+ + 3-Oxo-OPC8-CoA in the cytosol_0. rxn07680 (EC 1.1.1.211, 1.1.1.35), encoded by fig|557855.3.peg.1104 or fig|557855.3.peg.3667 or fig|557855.3.peg.2746.
- NAD + 3-Hydroxy-OPC4-CoA <=> NADH + H+ + 3-Oxo-OPC4-CoA in the cytosol_0. rxn07688 (EC 1.1.1.211, 1.1.1.35), encoded by fig|557855.3.peg.1104 or fig|557855.3.peg.3667 or fig|557855.3.peg.2746.
- NAD + 3-Hydroxy-OPC6-CoA <=> NADH + H+ + 3-Oxo-OPC6-CoA in the cytosol_0. rxn07684 (EC 1.1.1.211, 1.1.1.35), encoded by fig|557855.3.peg.1104 or fig|557855.3.peg.3667 or fig|557855.3.peg.2746.

Genes: fig|557855.3.peg.1104, fig|557855.3.peg.3667, fig|557855.3.peg.2746

Subsystem: alpha-Linolenic acid metabolism